One subsystem of AGORA2 Brachyspira aalborgi PC390II, a genome-scale metabolic model of Brachyspira aalborgi PC390II, version 2.01: 6 reactions and 6 genes.

1. glycogen synthase (ADPGlc), EC 2.4.1.21
   ADP alpha-D-glucoside(2-) -> ADP + Glycogen + H+  (cytosol)
   Genes: Brachyspira_aalborgi_PC390II__.RAST.CDS.1261 or Brachyspira_aalborgi_PC390II__.RAST.CDS.1659
   MetaNetX MNXR80378

2. glycogen phosphorylase
   Glycogen + phosphate -> D-Glucose 1-phosphate  (cytosol)
   Genes: Brachyspira_aalborgi_PC390II__.RAST.CDS.1949
   MetaNetX MNXR93939

3. Glucose-1-phosphate cytidylyltransferase (EC 2.7.7.33)
   CTP + D-Glucose 1-phosphate + H+ <-> CDPglucose + Diphosphate  (cytosol)
   Genes: Brachyspira_aalborgi_PC390II__.RAST.CDS.286
   MetaNetX MNXR71287

4. maltose-6-phosphate hydrolase, EC 3.2.1.122
   H2O + Maltose 6-phosphate -> D-Glucose 6-phosphate + D-glucose  (cytosol)
   Genes: Brachyspira_aalborgi_PC390II__.RAST.CDS.1814
   MetaNetX MNXR93691

5. maltose O-acetyltransferase, EC 2.3.1.79
   Acetyl-CoA + Maltose <-> Acetyl-maltose + CoA  (cytosol)
   Genes: Brachyspira_aalborgi_PC390II__.RAST.CDS.755
   MetaNetX MNXR3392

6. trehalose-6-phosphate hydrolase, EC 3.2.1.93
   H2O + alpha,alpha-Trehalose 6-phosphate -> D-Glucose 6-phosphate + D-glucose  (cytosol)
   MetaNetX MNXR93690

Subsystem: Starch and sucrose metabolism